Porphyrin metabolism - Pseudomonas phenolilytica
KEGG pathway pphn00860
Organism: Pseudomonas phenolilytica (Prokaryotes > Bacteria > other Gammaproteobacteria > Pseudomonas)
Genes are placed on KEGG's reference pathway by orthology. The organism may not use every step.
Class: Metabolism > Metabolism of cofactors and vitamins

Heme biosynthesis, plants and bacteria, glutamate => heme (module M00121, complete in this genome)
1) L-Glutamate => L-Glutamyl-tRNA(Glu). tRNA(Glu) + L-Glutamate + ATP <=> L-Glutamyl-tRNA(Glu) + Diphosphate + AMP (R05578, EC 6.1.1.17). Catalysed by glutamyl-tRNA synthetase: HU825_00345.
2) L-Glutamyl-tRNA(Glu) => (S)-4-Amino-5-oxopentanoate. L-Glutamyl-tRNA(Glu) + NADPH + H+ <=> (S)-4-Amino-5-oxopentanoate + tRNA(Glu) + NADP+ (R04109, EC 1.2.1.70). Catalysed by glutamyl-tRNA reductase: HU825_01110.
3) (S)-4-Amino-5-oxopentanoate => 5-Aminolevulinate. 5-Aminolevulinate <=> (S)-4-Amino-5-oxopentanoate (R02272, EC 5.4.3.8). Catalysed by glutamate-1-semialdehyde 2,1-aminomutase: hemL (HU825_02640).
4) 5-Aminolevulinate => Porphobilinogen. 2 5-Aminolevulinate <=> Porphobilinogen + 2 H2O (R00036, EC 4.2.1.24). Catalysed by porphobilinogen synthase: hemB (HU825_07275).
5) Porphobilinogen => Hydroxymethylbilane. 4 Porphobilinogen + H2O <=> Hydroxymethylbilane + 4 Ammonia (R00084, EC 2.5.1.61). Catalysed by hydroxymethylbilane synthase: hemC (HU825_07200).
6) Hydroxymethylbilane => Uroporphyrinogen III. Hydroxymethylbilane <=> Uroporphyrinogen III + H2O (R03165, EC 4.2.1.75). Catalysed by uroporphyrinogen-III synthase: HU825_07205.
7) Uroporphyrinogen III => Coproporphyrinogen III. Uroporphyrinogen III <=> Coproporphyrinogen III + 4 CO2 (R03197, EC 4.1.1.37). Catalysed by uroporphyrinogen decarboxylase: hemE (HU825_07395).
8) Coproporphyrinogen III => Protoporphyrinogen IX. Coproporphyrinogen III + Oxygen <=> Protoporphyrinogen IX + 2 CO2 + 2 H2O (R03220, EC 1.3.3.3). Catalysed by coproporphyrinogen III oxidase: hemF (HU825_05285). Alternatively: Coproporphyrinogen III + 2 S-Adenosyl-L-methionine <=> Protoporphyrinogen IX + 2 CO2 + 2 L-Methionine + 2 5'-Deoxyadenosine (R06895, EC 1.3.98.3). Catalysed by oxygen-independent coproporphyrinogen III oxidase: HU825_13635, hemN (HU825_14295), hemN (HU825_15160).
9) Protoporphyrinogen IX => Protoporphyrin. Protoporphyrinogen IX + 3 Acceptor <=> Protoporphyrin + 3 Reduced acceptor (R12605, EC 1.3.99.-). Catalysed by protoporphyrinogen IX oxidase: HU825_15530, hemJ (HU825_07660).
10) Protoporphyrin => Heme. Protoporphyrin + Fe2+ <=> Heme + 2 H+ (R00310, EC 4.98.1.1). Catalysed by protoporphyrin/coproporphyrin ferrochelatase: hemH (HU825_13725).

Cobalamin biosynthesis, cobyrinate a,c-diamide => cobalamin (module M00122, complete in this genome)
1) Cob(II)yrinate a,c diamide => Adenosyl cobyrinate a,c diamide. 2 ATP + 2 Cob(II)yrinate a,c diamide + [Reduced NADPH---hemoprotein reductase] <=> 2 Triphosphate + 2 Adenosyl cobyrinate a,c diamide + [Oxidized NADPH---hemoprotein reductase] (R12184, EC 2.5.1.17). Catalysed by cob(I)alamin adenosyltransferase: HU825_00985; cob(I)alamin adenosyltransferase: cobO (HU825_10660).
2) Adenosyl cobyrinate a,c diamide => Adenosyl cobyrinate hexaamide. Adenosyl cobyrinate a,c diamide + 4 L-Glutamine + 4 ATP + 4 H2O <=> Adenosyl cobyrinate hexaamide + 4 L-Glutamate + 4 Orthophosphate + 4 ADP (R05225, EC 6.3.5.10). Catalysed by adenosylcobyric acid synthase: HU825_10685.
3) Adenosyl cobyrinate hexaamide => Adenosyl cobinamide. ATP + Adenosyl cobyrinate hexaamide + (R)-1-Aminopropan-2-ol <=> ADP + Orthophosphate + Adenosyl cobinamide (R07302, EC 6.3.1.10). Catalysed by cobalamin biosynthesis protein CobC: HU825_10680; adenosylcobinamide-phosphate synthase: HU825_10675.
4) Adenosyl cobinamide => Adenosyl cobinamide phosphate. Adenosyl cobinamide + ATP <=> Adenosyl cobinamide phosphate + ADP (R05221, EC 2.7.1.156). Catalysed by adenosylcobinamide kinase / adenosylcobinamide-phosphate guanylyltransferase: cobU (HU825_10690). Alternatively: Adenosyl cobinamide + GTP <=> Adenosyl cobinamide phosphate + GDP (R06558, EC 2.7.1.156). Catalysed by adenosylcobinamide kinase / adenosylcobinamide-phosphate guanylyltransferase: cobU.
- Alternative to steps 3-4: Adenosyl cobyrinate hexaamide => Adenosyl cobinamide phosphate. Adenosyl cobyrinate hexaamide + D-1-Aminopropan-2-ol O-phosphate + ATP <=> Adenosyl cobinamide phosphate + ADP + Orthophosphate (R06529, EC 6.3.1.10). Catalysed by cobalamin biosynthesis protein CobC: HU825_10680; adenosylcobinamide-phosphate synthase: HU825_10675.
5) Adenosyl cobinamide phosphate => Adenosine-GDP-cobinamide. Adenosyl cobinamide phosphate + GTP <=> Adenosine-GDP-cobinamide + Diphosphate (R05222, EC 2.7.7.62). Catalysed by adenosylcobinamide kinase / adenosylcobinamide-phosphate guanylyltransferase: cobU.
6) New starting compound: Dimethylbenzimidazole => N1-(5-Phospho-alpha-D-ribosyl)-5,6-dimethylbenzimidazole. Nicotinate D-ribonucleotide + Dimethylbenzimidazole <=> Nicotinate + N1-(5-Phospho-alpha-D-ribosyl)-5,6-dimethylbenzimidazole + H+ (R04148, EC 2.4.2.21). Catalysed by nicotinate-nucleotide--dimethylbenzimidazole phosphoribosyltransferase: cobT (HU825_10695).
7) N1-(5-Phospho-alpha-D-ribosyl)-5,6-dimethylbenzimidazole => alpha-Ribazole. N1-(5-Phospho-alpha-D-ribosyl)-5,6-dimethylbenzimidazole + H2O <=> alpha-Ribazole + Orthophosphate (R04594, EC 3.1.3.73). Catalysed by alpha-ribazole phosphatase: HU825_10700.
8) Adenosine-GDP-cobinamide + alpha-Ribazole => Cobamide coenzyme. Cobamide coenzyme + GMP <=> Adenosine-GDP-cobinamide + alpha-Ribazole (R05223, EC 2.7.8.26). Catalysed by adenosylcobinamide-GDP ribazoletransferase: HU825_10705.

Siroheme biosynthesis, glutamyl-tRNA => siroheme (module M00846, complete in this genome)
1) L-Glutamyl-tRNA(Glu) => (S)-4-Amino-5-oxopentanoate. Reaction R04109 (HU825_01110), as in step 2 of module M00121.
2) (S)-4-Amino-5-oxopentanoate => 5-Aminolevulinate. Reaction R02272 (hemL), as in step 3 of module M00121.
3) 5-Aminolevulinate => Porphobilinogen. Reaction R00036 (hemB), as in step 4 of module M00121.
4) Porphobilinogen => Hydroxymethylbilane. Reaction R00084 (hemC), as in step 5 of module M00121.
5) Hydroxymethylbilane => Uroporphyrinogen III. Reaction R03165 (HU825_07205), as in step 6 of module M00121.
6) Uroporphyrinogen III => Precorrin 2. 2 S-Adenosyl-L-methionine + Uroporphyrinogen III <=> 2 S-Adenosyl-L-homocysteine + Precorrin 2 (R03194, EC 2.1.1.107). Catalysed by uroporphyrin-III C-methyltransferase / precorrin-2 dehydrogenase / sirohydrochlorin ferrochelatase: cobA (HU825_12875); uroporphyrin-III C-methyltransferase: cobA (HU825_16150), cobA (HU825_08960); uroporphyrin-III C-methyltransferase: HU825_07210.
7) Precorrin 2 => Sirohydrochlorin. Precorrin 2 + NAD+ <=> Sirohydrochlorin + NADH + H+ (R03947, EC 1.3.1.76). Catalysed by uroporphyrin-III C-methyltransferase / precorrin-2 dehydrogenase / sirohydrochlorin ferrochelatase: cobA.
8) Sirohydrochlorin => Siroheme. Siroheme + 2 H+ <=> Fe2+ + Sirohydrochlorin (R02864, EC 4.99.1.4). Catalysed by uroporphyrin-III C-methyltransferase / precorrin-2 dehydrogenase / sirohydrochlorin ferrochelatase: cobA.

Further reactions
- Cobyrinate => Cob(II)yrinate a,c diamide. Cobyrinate + 2 L-Glutamine + 2 ATP + 2 H2O <=> Cob(II)yrinate a,c diamide + 2 L-Glutamate + 2 ADP + 2 Orthophosphate (R05815, EC 6.3.5.11). Catalysed by cobyrinic acid a,c-diamide synthase: HU825_10665.
- Hydrogenobyrinate => Hydrogenobyrinate a,c diamide. Hydrogenobyrinate + 2 L-Glutamine + 2 ATP + 2 H2O <=> Hydrogenobyrinate a,c diamide + 2 Orthophosphate + 2 L-Glutamate + 2 ADP (R05224, EC 6.3.5.9). Catalysed by cobyrinic acid a,c-diamide synthase: HU825_10665.
- Hydrogenobyrinate a,c diamide => Cob(II)yrinate a,c diamide. Hydrogenobyrinate a,c diamide + Cobalt ion + ATP + H2O <=> Cob(II)yrinate a,c diamide + Orthophosphate + ADP + H+ (R05227, EC 6.6.1.2). Catalysed by cobaltochelatase CobN: cobN (HU825_13415).
- Coproporphyrin III => Fe-coproporphyrin III. Fe-coproporphyrin III + 2 H+ <=> Coproporphyrin III + Fe2+ (R11329, EC 4.99.1.9). Catalysed by protoporphyrin/coproporphyrin ferrochelatase: hemH.
- Siroheme => 12,18-Didecarboxysiroheme. Siroheme <=> 12,18-Didecarboxysiroheme + 2 CO2 (R12000, EC 4.1.1.111). Catalysed by siroheme decarboxylase: HU825_09005, HU825_09010, HU825_09015, HU825_09020.
- Cob(I)yrinate a,c diamide => Adenosyl cobyrinate a,c diamide. Cob(I)yrinate a,c diamide + ATP <=> Adenosyl cobyrinate a,c diamide + Triphosphate (R05220, EC 2.5.1.17). Catalysed by cob(I)alamin adenosyltransferase: HU825_00985; cob(I)alamin adenosyltransferase: cobO.
- Uroporphyrinogen I => Coproporphyrinogen I. Uroporphyrinogen I <=> Coproporphyrinogen I + 4 CO2 (R04972, EC 4.1.1.37). Catalysed by uroporphyrinogen decarboxylase: hemE.
- Fe2+ => Fe3+. Oxygen + 4 Fe2+ + 4 H+ <=> 4 Fe3+ + 2 H2O (R00078, EC 1.16.3.1). Catalysed by bacterioferritin: bfr (HU825_17335), bfr (HU825_08160).
- Heme => Heme O. Heme + H2O + trans,trans-Farnesyl diphosphate <=> Heme O + Diphosphate (R07411, EC 2.5.1.141). Catalysed by heme o synthase: HU825_04810.
- Heme O => Heme A. Heme O + H2O + 2 Acceptor <=> Heme A + 2 Reduced acceptor (R07412, EC 1.17.99.9). Catalysed by heme a synthase: HU825_04805.
- Heme => Biliverdin-IX-delta + Fe2+. Heme + 3 Reduced acceptor + 3 Oxygen <=> Biliverdin-IX-delta + CO + Fe2+ + 3 Acceptor + 3 H2O (R11816, EC 1.14.99.58). Catalysed by heme oxygenase (biliverdin-IX-beta and delta-forming): HU825_00935.
- Heme => Biliverdin-IX-beta + Fe2+. Heme + 3 Reduced acceptor + 3 Oxygen <=> Biliverdin-IX-beta + CO + Fe2+ + 3 Acceptor + 3 H2O (R11817, EC 1.14.99.58). Catalysed by heme oxygenase (biliverdin-IX-beta and delta-forming): HU825_00935.
- Dihydro-heme d1 => Heme d1. Dihydro-heme d1 + Acceptor <=> Heme d1 + Reduced acceptor (R12698). Catalysed by dihydro-heme d1 dehydrogenase: HU825_08955, HU825_09895.
- Cob(I)alamin => Cobamide coenzyme. ATP + Cob(I)alamin <=> Triphosphate + Cobamide coenzyme (R01492, EC 2.5.1.17). Catalysed by cob(I)alamin adenosyltransferase: HU825_00985; cob(I)alamin adenosyltransferase: cobO.
- Cobinamide => Adenosyl cobinamide. ATP + Cobinamide <=> Triphosphate + Adenosyl cobinamide (R07268, EC 2.5.1.17). Catalysed by cob(I)alamin adenosyltransferase: HU825_00985; cob(I)alamin adenosyltransferase: cobO.

Modules complete in this genome
- Heme biosynthesis, plants and bacteria, glutamate => heme (M00121)
- Cobalamin biosynthesis, cobyrinate a,c-diamide => cobalamin (M00122)
- Siroheme biosynthesis, glutamyl-tRNA => siroheme (M00846)
